Pyruvate oxidation in Halanaeroarchaeum sulfurireducens HSR2

Genome GCF_001011115.1 (Euryarchaeota); 7 of 10 orthologous groups present.

- AcoB, Pyruvate/2-oxoglutarate/acetoin dehydrogenase complex, dehydrogenase (E1) component, beta subunit (COG0022; EC 1.2.4.1): HLASF_RS01600 (WP_050047666.1, 333 aa), HLASF_RS04290 (WP_050048143.1, 326 aa)
  N(6)-[(R)-lipoyl]-L-lysyl-[protein] + pyruvate + H(+) = N(6)-[(R)-S(8)-acetyldihydrolipoyl]-L-lysyl-[protein] + CO2
- AceF, Pyruvate/2-oxoglutarate dehydrogenase complex, dihydrolipoamide acyltransferase (E2) component (COG0508; EC 2.3.1.12): HLASF_RS01595 (WP_050047665.1, 84 aa), HLASF_RS04300 (WP_050048145.1, 592 aa)
  N(6)-[(R)-dihydrolipoyl]-L-lysyl-[protein] + acetyl-CoA = N(6)-[(R)-S(8)-acetyldihydrolipoyl]-L-lysyl-[protein] + CoA
- PorA, Pyruvate:ferredoxin oxidoreductase or related 2-oxoacid:ferredoxin oxidoreductase, alpha subunit (COG0674; EC 1.2.7.1): HLASF_RS02395 (WP_050047809.1, 405 aa), HLASF_RS03655 (WP_050048032.1, 588 aa), HLASF_RS07105 (WP_050048658.1, 630 aa)
  2 oxidized [2Fe-2S]-[ferredoxin] + pyruvate + CoA = 2 reduced [2Fe-2S]-[ferredoxin] + acetyl-CoA + CO2 + H(+)
- PorB, Pyruvate:ferredoxin oxidoreductase or related 2-oxoacid:ferredoxin oxidoreductase, beta subunit (COG1013; EC 1.2.7.1): HLASF_RS02390 (WP_050047808.1, 316 aa), HLASF_RS03650 (WP_050048031.1, 288 aa), HLASF_RS07110 (WP_050048659.1, 311 aa)
  2 oxidized [2Fe-2S]-[ferredoxin] + pyruvate + CoA = 2 reduced [2Fe-2S]-[ferredoxin] + acetyl-CoA + CO2 + H(+)
- PorG, Pyruvate:ferredoxin oxidoreductase or related 2-oxoacid:ferredoxin oxidoreductase, gamma subunit (COG1014; EC 1.2.7.1): HLASF_RS02405 (WP_050049296.1, 180 aa), HLASF_RS03655 (WP_050048032.1, 588 aa), HLASF_RS07105 (WP_050048658.1, 630 aa)
  2 oxidized [2Fe-2S]-[ferredoxin] + pyruvate + CoA = 2 reduced [2Fe-2S]-[ferredoxin] + acetyl-CoA + CO2 + H(+)
- AcoA, TPP-dependent pyruvate or acetoin dehydrogenase subunit alpha (COG1071; EC 1.2.4.1): HLASF_RS01605 (WP_235272168.1, 344 aa), HLASF_RS04285 (WP_050048142.1, 347 aa)
  N(6)-[(R)-lipoyl]-L-lysyl-[protein] + pyruvate + H(+) = N(6)-[(R)-S(8)-acetyldihydrolipoyl]-L-lysyl-[protein] + CO2
- PorD, Pyruvate:ferredoxin oxidoreductase or related 2-oxoacid:ferredoxin oxidoreductase, delta subunit (COG1144; EC 1.2.7.1): HLASF_RS02400 (WP_050047810.1, 97 aa)
  2 oxidized [2Fe-2S]-[ferredoxin] + pyruvate + CoA = 2 reduced [2Fe-2S]-[ferredoxin] + acetyl-CoA + CO2 + H(+)
Not found in this genome: PflD (COG1882), AceE (COG2609), PDC1 (COG3961)
